One subsystem of EMBL GEMs Chromohalobacter salexigens DSM 3043, a genome-scale metabolic model of Chromohalobacter salexigens DSM 3043: 189 reactions and 106 genes (part 2 of 2).
The model file names no subsystems; reactions are grouped by the subsystem or pathway that their identifiers have in BiGG, VMH, KEGG or MetaCyc, so a group may be only a fragment of its pathway.

- H+ [periplasm] + L-Lactate [periplasm] <=> H+ [cytosol] + L-Lactate [cytosol]. L-lactate reversible transport via proton symport (periplasm), encoded by CSAL_RS05415.
- 2 H+ [periplasm] + D-Malate [periplasm] => 2 H+ [cytosol] + D-Malate [cytosol]. D-Malate transport via proton symport (2 H) (periplasm), no gene assigned.
- ATP [cytosol] + H2O [cytosol] + Maltose [periplasm] => ADP [cytosol] + H+ [cytosol] + Maltose [cytosol] + Phosphate [cytosol]. Maltose transport via ABC system (periplasm) (EC 3.6.3.19), no gene assigned.
- ATP [cytosol] + H2O [cytosol] + Maltohexaose [periplasm] => ADP [cytosol] + H+ [cytosol] + Maltohexaose [cytosol] + Phosphate [cytosol]. Maltohexaose transport via ABC system (periplasm), no gene assigned.
- ATP [cytosol] + H2O [cytosol] + Maltopentaose [periplasm] => ADP [cytosol] + H+ [cytosol] + Maltopentaose [cytosol] + Phosphate [cytosol]. Maltopentaose transport via ABC system (periplasm), no gene assigned.
- ATP [cytosol] + H2O [cytosol] + Maltotriose [periplasm] => ADP [cytosol] + H+ [cytosol] + Maltotriose [cytosol] + Phosphate [cytosol]. Maltotriose transport via ABC system (periplasm) (EC 3.6.3), no gene assigned.
- ATP [cytosol] + H2O [cytosol] + Maltotetraose [periplasm] => ADP [cytosol] + H+ [cytosol] + Maltotetraose [cytosol] + Phosphate [cytosol]. Maltotetraose transport via ABC system (periplasm) (EC 3.6.3), no gene assigned.
- Melibiose [cytosol] + H+ [periplasm] => H+ [cytosol] + Melibiose [periplasm]. Melibiose transport in via antiport (periplasm), encoded by CSAL_RS16360.
- Methanol [periplasm] <=> Methanol [cytosol]. Methanol reversible transport via diffusion (periplasm), spontaneous (no gene).
- ATP [cytosol] + H2O [cytosol] + L-Methionine [periplasm] => ADP [cytosol] + H+ [cytosol] + L-Methionine [cytosol] + Phosphate [cytosol]. L-methionine transport via ABC system (periplasm), encoded by (CSAL_RS10680 and CSAL_RS10685) or (CSAL_RS10680 and CSAL_RS10690 and CSAL_RS10685) or (CSAL_RS00610 and CSAL_RS00615 and CSAL_RS00620 and CSAL_RS00625).
- H+ [periplasm] + Mn2+ [periplasm] => H+ [cytosol] + Mn2+ [cytosol]. Manganese (Mn+2) transport in via proton symport (periplasm), encoded by WP_011506171.1.
- H+ [periplasm] + Nicotinate [periplasm] => H+ [cytosol] + Nicotinate [cytosol]. Nicotinic acid transport via proton symport  periplasm, no gene assigned.
- NMN [periplasm] => NMN [cytosol]. NMN permease (periplasm), no gene assigned.
- 2 H+ [periplasm] + Oxaloacetate [periplasm] => 2 H+ [cytosol] + Oxaloacetate [cytosol]. Oxaloacetate transport via proton symport 2 H  periplasm, encoded by rhtA.
- ATP [cytosol] + H2O [cytosol] + Ornithine [periplasm] => ADP [cytosol] + H+ [cytosol] + Ornithine [cytosol] + Phosphate [cytosol]. Ornithine transport via ABC system (periplasm) (EC 3.6.3.21), encoded by CSAL_RS14080 and CSAL_RS14085 and CSAL_RS14090 and CSAL_RS14135.
- Formate [cytosol] + Oxalate [periplasm] <=> Oxalate [cytosol] + Formate [periplasm]. Oxalate:Formate antiporter (periplasm), no gene assigned.
- ATP [cytosol] + H2O [cytosol] + 1,2-didodecanoyl-sn-glycerol 3-phosphate [cytosol] => ADP [cytosol] + H+ [cytosol] + Phosphate [cytosol] + 1,2-didodecanoyl-sn-glycerol 3-phosphate [periplasm]. Phosphatidate transport via ABC system (n-C12:0, periplasm), encoded by WP_043558789.1.
- ATP [cytosol] + H2O [cytosol] + 1,2-ditetradecanoyl-sn-glycerol 3-phosphate [cytosol] => ADP [cytosol] + H+ [cytosol] + Phosphate [cytosol] + 1,2-ditetradecanoyl-sn-glycerol 3-phosphate [periplasm]. Phosphatidate transport via ABC system (n-C14:0, periplasm), encoded by WP_043558789.1.
- ATP [cytosol] + H2O [cytosol] + 1,2-ditetradec-7-enoyl-sn-glycerol 3-phosphate [cytosol] => ADP [cytosol] + H+ [cytosol] + Phosphate [cytosol] + 1,2-ditetradec-7-enoyl-sn-glycerol 3-phosphate [periplasm]. Phosphatidate transport via ABC system (n-C14:1, periplasm), encoded by WP_043558789.1.
- ATP [cytosol] + H2O [cytosol] + 1,2-dihexadecanoyl-sn-glycerol 3-phosphate [cytosol] => ADP [cytosol] + H+ [cytosol] + Phosphate [cytosol] + 1,2-dihexadecanoyl-sn-glycerol 3-phosphate [periplasm]. Phosphatidate transport via ABC system (n-C16:0, periplasm), encoded by WP_043558789.1.
- ATP [cytosol] + H2O [cytosol] + 1,2-dihexadec-9-enoyl-sn-glycerol 3-phosphate [cytosol] => ADP [cytosol] + H+ [cytosol] + Phosphate [cytosol] + 1,2-dihexadec-9-enoyl-sn-glycerol 3-phosphate [periplasm]. Phosphatidate transport via ABC system (n-C16:1, periplasm), encoded by WP_043558789.1.
- ATP [cytosol] + H2O [cytosol] + 1,2-dioctadecanoyl-sn-glycerol 3-phosphate [cytosol] => ADP [cytosol] + H+ [cytosol] + Phosphate [cytosol] + 1,2-dioctadecanoyl-sn-glycerol 3-phosphate [periplasm]. Phosphatidate transport via ABC system (n-C18:0, periplasm), encoded by WP_043558789.1.
- ATP [cytosol] + H2O [cytosol] + 1,2-dioctadec-11-enoyl-sn-glycerol 3-phosphate [cytosol] => ADP [cytosol] + H+ [cytosol] + Phosphate [cytosol] + 1,2-dioctadec-11-enoyl-sn-glycerol 3-phosphate [periplasm]. Phosphatidate transport via ABC system (n-C18:1, periplasm), encoded by WP_043558789.1.
- Sodium [periplasm] + Phenylacetic acid [periplasm] <=> Sodium [cytosol] + Phenylacetic acid [cytosol]. Phenylacetic acid transport via sodium symport MSF, no gene assigned.
- ATP [cytosol] + H2O [cytosol] + Phosphatidylethanolamine (didodecanoyl, n-C12:0) [cytosol] => ADP [cytosol] + H+ [cytosol] + Phosphate [cytosol] + Phosphatidylethanolamine (didodecanoyl, n-C12:0) [periplasm]. Phosphatidylethanolamine transport via ABC system (n-C12:0, periplasm), encoded by WP_043558789.1 or msbA.
- ATP [cytosol] + H2O [cytosol] + Phosphatidylethanolamine (ditetradecanoyl, n-C14:0) [cytosol] => ADP [cytosol] + H+ [cytosol] + Phosphate [cytosol] + Phosphatidylethanolamine (ditetradecanoyl, n-C14:0) [periplasm]. Phosphatidylethanolamine transport via ABC system (n-C14:0, periplasm), encoded by WP_043558789.1.
- ATP [cytosol] + H2O [cytosol] + Phosphatidylethanolamine (ditetradec-7-enoyl, n-C14:1) [cytosol] => ADP [cytosol] + H+ [cytosol] + Phosphate [cytosol] + Phosphatidylethanolamine (ditetradec-7-enoyl, n-C14:1) [periplasm]. Phosphatidylethanolamine transport via ABC system (n-C14:1, periplasm), encoded by WP_043558789.1.
- ATP [cytosol] + H2O [cytosol] + Phosphatidylethanolamine (dihexadecanoyl, n-C16:0) [cytosol] => ADP [cytosol] + H+ [cytosol] + Phosphate [cytosol] + Phosphatidylethanolamine (dihexadecanoyl, n-C16:0) [periplasm]. Phosphatidylethanolamine transport via ABC system (n-C16:0, periplasm), encoded by WP_043558789.1 or msbA.
- ATP [cytosol] + H2O [cytosol] + Phosphatidylethanolamine (dihexadec-9enoyl, n-C16:1) [cytosol] => ADP [cytosol] + H+ [cytosol] + Phosphate [cytosol] + Phosphatidylethanolamine (dihexadec-9enoyl, n-C16:1) [periplasm]. Phosphatidylethanolamine transport via ABC system (n-C16:1, periplasm), encoded by WP_043558789.1 or msbA.
- ATP [cytosol] + H2O [cytosol] + Phosphatidylethanolamine (dioctadecanoyl, n-C18:0) [cytosol] => ADP [cytosol] + H+ [cytosol] + Phosphate [cytosol] + Phosphatidylethanolamine (dioctadecanoyl, n-C18:0) [periplasm]. Phosphatidylethanolamine transport via ABC system (n-C18:0, periplasm), encoded by WP_043558789.1 or msbA.
- ATP [cytosol] + H2O [cytosol] + Phosphatidylethanolamine (dioctadec-11-enoyl, n-C18:1) [cytosol] => ADP [cytosol] + H+ [cytosol] + Phosphate [cytosol] + Phosphatidylethanolamine (dioctadec-11-enoyl, n-C18:1) [periplasm]. Phosphatidylethanolamine transport via ABC system (n-C18:1, periplasm), encoded by WP_043558789.1 or msbA.
- ATP [cytosol] + H2O [cytosol] + Phosphatidylglycerol (didodecanoyl, n-C12:0) [cytosol] => ADP [cytosol] + H+ [cytosol] + Phosphate [cytosol] + Phosphatidylglycerol (didodecanoyl, n-C12:0) [periplasm]. Phosphatidylglycerol transport via ABC system (n-C12:0, periplasm), encoded by WP_043558789.1.
- ATP [cytosol] + H2O [cytosol] + Phosphatidylglycerol (ditetradecanoyl, n-C14:0) [cytosol] => ADP [cytosol] + H+ [cytosol] + Phosphate [cytosol] + Phosphatidylglycerol (ditetradecanoyl, n-C14:0) [periplasm]. Phosphatidylglycerol transport via ABC system (n-C14:0, periplasm), encoded by WP_043558789.1.
- ATP [cytosol] + H2O [cytosol] + Phosphatidylglycerol (ditetradec-7-enoyl, n-C14:1) [cytosol] => ADP [cytosol] + H+ [cytosol] + Phosphate [cytosol] + Phosphatidylglycerol (ditetradec-7-enoyl, n-C14:1) [periplasm]. Phosphatidylglycerol transport via ABC system (n-C14:1, periplasm), encoded by WP_043558789.1.
- ATP [cytosol] + H2O [cytosol] + Phosphatidylglycerol (dihexadecanoyl, n-C16:0) [cytosol] => ADP [cytosol] + H+ [cytosol] + Phosphate [cytosol] + Phosphatidylglycerol (dihexadecanoyl, n-C16:0) [periplasm]. Phosphatidylglycerol transport via ABC system (n-C16:0, periplasm), encoded by WP_043558789.1.
- ATP [cytosol] + H2O [cytosol] + Phosphatidylglycerol (dihexadec-9-enoyl, n-C16:1) [cytosol] => ADP [cytosol] + H+ [cytosol] + Phosphate [cytosol] + Phosphatidylglycerol (dihexadec-9-enoyl, n-C16:1) [periplasm]. Phosphatidylglycerol transport via ABC system (n-C16:1, periplasm), encoded by WP_043558789.1.
- ATP [cytosol] + H2O [cytosol] + Phosphatidylglycerol (dioctadecanoyl, n-C18:0) [cytosol] => ADP [cytosol] + H+ [cytosol] + Phosphate [cytosol] + Phosphatidylglycerol (dioctadecanoyl, n-C18:0) [periplasm]. Phosphatidylglycerol transport via ABC system (n-C18:0, periplasm), encoded by WP_043558789.1.
- ATP [cytosol] + H2O [cytosol] + Phosphatidylglycerol (dioctadec-11-enoyl, n-C18:1) [cytosol] => ADP [cytosol] + H+ [cytosol] + Phosphate [cytosol] + Phosphatidylglycerol (dioctadec-11-enoyl, n-C18:1) [periplasm]. Phosphatidylglycerol transport via ABC system (n-C18:1, periplasm), encoded by WP_043558789.1.
- ATP [cytosol] + H2O [cytosol] + Phosphatidylglycerophosphate (didodecanoyl, n-C12:0) [cytosol] => ADP [cytosol] + H+ [cytosol] + Phosphate [cytosol] + Phosphatidylglycerophosphate (didodecanoyl, n-C12:0) [periplasm]. Phosphatidylglycerophosphate transport via ABC system (n-C12:0, periplasm), encoded by WP_043558789.1 or msbA.
- ATP [cytosol] + H2O [cytosol] + Phosphatidylglycerophosphate (ditetradecanoyl, n-C14:0) [cytosol] => ADP [cytosol] + H+ [cytosol] + Phosphate [cytosol] + Phosphatidylglycerophosphate (ditetradecanoyl, n-C14:0) [periplasm]. Phosphatidylglycerophosphate transport via ABC system (n-C14:0, periplasm), encoded by WP_043558789.1.
- ATP [cytosol] + H2O [cytosol] + Phosphatidylglycerophosphate (ditetradec-7-enoyl, n-C14:1) [cytosol] => ADP [cytosol] + H+ [cytosol] + Phosphate [cytosol] + Phosphatidylglycerophosphate (ditetradec-7-enoyl, n-C14:1) [periplasm]. Phosphatidylglycerophosphate transport via ABC system (n-C14:1, periplasm), encoded by WP_043558789.1.
- ATP [cytosol] + H2O [cytosol] + Phosphatidylglycerophosphate (dihexadecanoyl, n-C16:0) [cytosol] => ADP [cytosol] + H+ [cytosol] + Phosphate [cytosol] + Phosphatidylglycerophosphate (dihexadecanoyl, n-C16:0) [periplasm]. Phosphatidylglycerophosphate transport via ABC system (n-C16:0, periplasm), encoded by WP_043558789.1 or msbA.
- ATP [cytosol] + H2O [cytosol] + Phosphatidylglycerophosphate (dihexadec-9-enoyl, n-C16:1) [cytosol] => ADP [cytosol] + H+ [cytosol] + Phosphate [cytosol] + Phosphatidylglycerophosphate (dihexadec-9-enoyl, n-C16:1) [periplasm]. Phosphatidylglycerophosphate transport via ABC system (n-C16:1, periplasm), encoded by WP_043558789.1 or msbA.
- ATP [cytosol] + H2O [cytosol] + Phosphatidylglycerophosphate (dioctadecanoyl, n-C18:0) [cytosol] => ADP [cytosol] + H+ [cytosol] + Phosphate [cytosol] + Phosphatidylglycerophosphate (dioctadecanoyl, n-C18:0) [periplasm]. Phosphatidylglycerophosphate transport via ABC system (n-C18:0, periplasm), encoded by WP_043558789.1 or msbA.
- ATP [cytosol] + H2O [cytosol] + Phosphatidylglycerophosphate (dioctadec-11-enoyl, n-C18:1) [cytosol] => ADP [cytosol] + H+ [cytosol] + Phosphate [cytosol] + Phosphatidylglycerophosphate (dioctadec-11-enoyl, n-C18:1) [periplasm]. Phosphatidylglycerophosphate transport via ABC system (n-C18:1, periplasm), encoded by WP_043558789.1 or msbA.
- H+ [periplasm] + L-Phenylalanine [periplasm] <=> H+ [cytosol] + L-Phenylalanine [cytosol]. L-phenylalanine reversible transport via proton symport (periplasm), encoded by yddG.
- Sodium [periplasm] + (R)-Pantothenate [periplasm] => Sodium [cytosol] + (R)-Pantothenate [cytosol]. Pantothenate sodium symporter (periplasm), encoded by CSAL_RS00150 or CSAL_RS14800.
- Propanal [cytosol] <=> Propanal [periplasm]. Propanal transport via channel (periplasm), no gene assigned.
- H+ [periplasm] + Propionate (n-C3:0) [periplasm] => H+ [cytosol] + Propionate (n-C3:0) [cytosol]. H+/Propionate symporter (periplasm), encoded by CSAL_RS04445.
- Sodium [periplasm] + Propionate (n-C3:0) [periplasm] => Sodium [cytosol] + Propionate (n-C3:0) [cytosol]. Na+/Propionate symporter (periplasm), encoded by CSAL_RS00460 or CSAL_RS04445 or CSAL_RS14800.
- ATP [cytosol] + H2O [cytosol] + L-Proline [periplasm] => ADP [cytosol] + H+ [cytosol] + Phosphate [cytosol] + L-Proline [cytosol]. L-proline transport via ABC system (periplasm), encoded by (CSAL_RS11955 and CSAL_RS11960 and CSAL_RS11970) or (CSAL_RS11960 and CSAL_RS11965 and CSAL_RS11970) or (CSAL_RS00610 and CSAL_RS00615 and CSAL_RS00620 and CSAL_RS00625).
- H+ [periplasm] + L-Proline [periplasm] <=> H+ [cytosol] + L-Proline [cytosol]. L-proline reversible transport via proton symport (periplasm), encoded by CSAL_RS05900.
- ATP [cytosol] + H2O [cytosol] + L-Prolinylglycine [periplasm] => ADP [cytosol] + H+ [cytosol] + Phosphate [cytosol] + L-Prolinylglycine [cytosol]. L-Prolinylglycine (Pro-Gly) transport via ABC system (periplasm), encoded by (CSAL_RS01055 and CSAL_RS01065 and CSAL_RS09490 and CSAL_RS09495 and CSAL_RS09505) or (CSAL_RS01055 and CSAL_RS09490 and CSAL_RS09495 and CSAL_RS09505 and CSAL_RS09510).
- Sodium [periplasm] + L-Proline [periplasm] => Sodium [cytosol] + L-Proline [cytosol]. Na+/Proline-L symporter (periplasm), encoded by CSAL_RS00150 or CSAL_RS00460 or CSAL_RS14800.
- ATP [cytosol] + H2O [cytosol] + Putrescine [periplasm] => ADP [cytosol] + H+ [cytosol] + Phosphate [cytosol] + Putrescine [cytosol]. Putrescine transport via ABC system (periplasm) (EC 3.6.3.31), encoded by CSAL_RS06085.
- H+ [periplasm] + Putrescine [periplasm] => H+ [cytosol] + Putrescine [cytosol]. Putrescine transport in via proton symport, encoded by CSAL_RS00315.
- Sodium [periplasm] + Pyruvate [periplasm] => Sodium [cytosol] + Pyruvate [cytosol]. Pyruvate transport via sodium symport, encoded by CSAL_RS04445.
- ATP [cytosol] + H2O [cytosol] + D-Ribose [periplasm] => ADP [cytosol] + H+ [cytosol] + Phosphate [cytosol] + D-Ribose [cytosol]. D-ribose transport via ABC system (periplasm) (EC 3.6.3.17), encoded by CSAL_RS04120.
- ATP [cytosol] + H2O [cytosol] + Salmochelin-S4 [cytosol] => ADP [cytosol] + H+ [cytosol] + Phosphate [cytosol] + Salmochelin-S4 [periplasm]. Salmochelin S4 transport via ABC system periplasm, encoded by CSAL_RS00275.
- Sodium [periplasm] + L-Serine [periplasm] => Sodium [cytosol] + L-Serine [cytosol]. L-serine via sodium symport (periplasm), encoded by sstT.
- Trans 4 Hydroxycinnamate [periplasm] <=> Trans 4 Hydroxycinnamate [cytosol]. T4HCINNM transport via diffusion  periplasm, no gene assigned.
- ATP [cytosol] + H2O [cytosol] + Taurine [periplasm] => ADP [cytosol] + H+ [cytosol] + Phosphate [cytosol] + Taurine [cytosol]. Taurine transport via ABC system (periplasm) (EC 3.6.3.36), no gene assigned.
- ATP [cytosol] + H2O [cytosol] + Thiamin [periplasm] => ADP [cytosol] + H+ [cytosol] + Phosphate [cytosol] + Thiamin [cytosol]. Thiamine transport via ABC system (periplasm), no gene assigned.
- H+ [periplasm] + L-Tryptophan [periplasm] <=> H+ [cytosol] + L-Tryptophan [cytosol]. L-tryptophan reversible transport via proton symport (periplasm), encoded by yddG.
- H+ [periplasm] + L-Tyrosine [periplasm] <=> H+ [cytosol] + L-Tyrosine [cytosol]. L-tyrosine reversible transport via proton symport (periplasm), encoded by yddG.
- ATP [cytosol] + H2O [cytosol] + L-Valine [periplasm] => ADP [cytosol] + H+ [cytosol] + Phosphate [cytosol] + L-Valine [cytosol]. L-valine transport via ABC system (periplasm), encoded by CSAL_RS00610 and CSAL_RS00615 and CSAL_RS00620 and CSAL_RS00625.
- H+ [periplasm] + Xanthine [periplasm] => H+ [cytosol] + Xanthine [cytosol]. Xanthine transport in via proton symport (periplasm), encoded by CSAL_RS09045.
- H+ [periplasm] + D-Xylose [periplasm] => H+ [cytosol] + D-Xylose [cytosol]. D-xylose transport in via proton symport (periplasm), encoded by CSAL_RS02555.
- ATP [cytosol] + H2O [cytosol] + L-Arabinose [periplasm] => ADP [cytosol] + L-Arabinose [cytosol] + H+ [cytosol] + Phosphate [cytosol]. L-arabinose transport via ABC system (periplasm) (EC 3.6.3.17), encoded by CSAL_RS05225 and araG and araH.
- L-Arabinose [cytosol] + H+ [periplasm] => H+ [cytosol] + L-Arabinose [periplasm]. L-arabinose transport via proton antiport (periplasm), encoded by CSAL_RS16360.
- ATP [cytosol] + H2O [cytosol] + L-Arginine [periplasm] => ADP [cytosol] + L-Arginine [cytosol] + H+ [cytosol] + Phosphate [cytosol]. L-arginine transport via ABC system (periplasm) (EC 3.6.3.21), encoded by (CSAL_RS00610 and CSAL_RS00615 and CSAL_RS00620 and CSAL_RS00625) or (CSAL_RS14080 and CSAL_RS14085 and CSAL_RS14090 and CSAL_RS14135).
- L-Arginine [cytosol] + H+ [periplasm] => H+ [cytosol] + L-Arginine [periplasm]. L-arginine transport out via proton antiport (cytoplasm to periplasm), encoded by CSAL_RS12340.
- ATP [cytosol] + L-Cysteine [cytosol] + H2O [cytosol] => ADP [cytosol] + H+ [cytosol] + Phosphate [cytosol] + L-Cysteine [periplasm]. L-cysteine export via ABC system (cytoplasm to periplasm) (EC 3.6.3.21), encoded by WP_011507295.1 and cydD.
- ATP [cytosol] + H2O [cytosol] + L-Cysteine [periplasm] => ADP [cytosol] + L-Cysteine [cytosol] + H+ [cytosol] + Phosphate [cytosol]. L-cysteine uptake via ABC system (periplasm) (EC 3.6.3.21), encoded by CSAL_RS13170 and CSAL_RS13180 and CSAL_RS13175.
- L-Cysteine [cytosol] => L-Cysteine [periplasm]. L-cysteine export via facilitated transport, encoded by CSAL_RS05615 or CSAL_RS05720 or WP_011507658.1 or CSAL_RS13535.
- ATP [cytosol] + H2O [cytosol] + D Arabinose [periplasm] => ADP [cytosol] + H+ [cytosol] + Phosphate [cytosol] + D Arabinose [cytosol]. D-arabinose transport via ABC system (periplasm), encoded by (CSAL_RS05225 and araG and araH) or (CSAL_RS05225 and araH and CSAL_RS05930).
- H+ [periplasm] + D Arabinose [cytosol] => H+ [cytosol] + D Arabinose [periplasm]. D-arabinose transport via proton antiport (periplasm), encoded by cra or CSAL_RS16360.
- H+ [periplasm] + D Arabinose [periplasm] => H+ [cytosol] + D Arabinose [cytosol]. D-arabinose transport via proton symport (periplasm), encoded by CSAL_RS14770.
- ATP [cytosol] + Reduced glutathione [cytosol] + H2O [cytosol] => ADP [cytosol] + H+ [cytosol] + Phosphate [cytosol] + Reduced glutathione [periplasm]. Glutathione export via ABC system (cytoplasm to periplasm), encoded by WP_011507295.1 and cydD.
- ATP [cytosol] + H2O [cytosol] + Reduced glutathione [periplasm] => ADP [cytosol] + Reduced glutathione [cytosol] + H+ [cytosol] + Phosphate [cytosol]. Reduced glutathione via ABC system (periplasm), encoded by CSAL_RS01055 and CSAL_RS01060 and CSAL_RS01065 and WP_011505524.1.
- Lactose [cytosol] + H+ [periplasm] => H+ [cytosol] + Lactose [periplasm]. Lactose transport via proton aniport (periplasm), encoded by CSAL_RS16360.
- H+ [periplasm] + Lactose [periplasm] <=> H+ [cytosol] + Lactose [cytosol]. Lactose transport via proton symport (periplasm), no gene assigned.
- ATP [cytosol] + H2O [cytosol] + L-Lysine [periplasm] => ADP [cytosol] + H+ [cytosol] + L-Lysine [cytosol] + Phosphate [cytosol]. L-lysine transport via ABC system (periplasm) (EC 3.6.3.21), encoded by (CSAL_RS02760 and CSAL_RS02765 and WP_011505842.1 and CSAL_RS02775) or (CSAL_RS14080 and CSAL_RS14085 and CSAL_RS14090 and CSAL_RS14135).
- L-Lysine [cytosol] + H+ [periplasm] => H+ [cytosol] + L-Lysine [periplasm]. L-lysine transport out via proton antiport (cytoplasm to periplasm), encoded by CSAL_RS00195 or CSAL_RS12340.
- L-Threonine [cytosol] + H+ [periplasm] => H+ [cytosol] + L-Threonine [periplasm]. L-threonine efflux transport via proton antiport (periplasm), encoded by CSAL_RS00215 or CSAL_RS14310 or rhtA.
- Sodium [periplasm] + L-Threonine [periplasm] => Sodium [cytosol] + L-Threonine [cytosol]. L-threonine  via sodium symport (periplasm), encoded by sstT.

Subsystem: Transport, Inner Membrane